Organism: Oryza sativa japonica Nipponbare
Source: RiceCyc 3.0 (computationally predicted pathway/genome database)

Reactions in order:
1. homoserine + acetyl-CoA => O-acetyl-L-homoserine + coenzyme A (EC 2.3.1.31)
   enzyme: homoserine O-acetyltransferase, encoded by LOC_Os02g47780.1 (LOC_OS02G47780.1), LOC_Os01g44960.1 (LOC_OS01G44960.1)
2. O-acetyl-L-homoserine + hydrogen sulfide => L-homocysteine + acetate (EC 2.5.1.49)
   no enzyme is linked to this step in the database

Genes (2): LOC_Os02g47780.1, LOC_Os01g44960.1

The pathway described above is: homocysteine biosynthesis

Identifier: PWY-5344
Pathway class: Other Amino Acid Biosynthesis
Part of: superpathway of sulfur amino acid biosynthesis (Saccharomyces cerevisiae)
Linked pathways: L-homocysteine -> homocysteine and cysteine interconversion; hydrogen sulfide -> sulfate reduction I (assimilatory); homoserine -> homoserine biosynthesis
Expected taxonomic range: Fungi; Bacteria
Evidence: computational
